Fe-Mo cofactor biosynthesis in Leptospirillum ferrooxidans C2-3

Class: Cofactor biosynthesis. Proteins placed by automatic annotation (unreviewed entries).

Other members. Genes: nifE (LFE_2399, I0IS21), nifN (LFE_2400, I0IS22), LFE_2403 (I0IS25)
